Organism: Drosophila melanogaster

Receptors in cell-cell communication lists:
CG15923: listed by FlyPhoneDB2; other; moderate rank; prediction

Ligand: tctn
Protein name: Tectonic